Organism: Mus musculus

Inferred computationally, by protein orthology, from the curated human pathway; names of forms and residue numbers follow that pathway's proteins.

Steps, following the curated links (steps without a link are placed after those that make their inputs):

Step 1. Cdh1:APC/C complex binds EHMT1:EHMT2
Inputs: EHMT1:EHMT2 + Cdh1:phospho-APC/C complex
Outputs: EHMT1:EHMT2:Cdh1:p-APC/C
Takes place in: nucleoplasm
Where:
  EHMT1:EHMT2 = complex of EHMT1, EHMT2
  Cdh1:phospho-APC/C complex = complex of phosphorylated anaphase promoting complex (APC/C), FZR1
  phosphorylated anaphase promoting complex (APC/C) = complex of UBE2E1, Anapc16, UBE2C, CDC26, ANAPC2, CDC23, ANAPC1, CDC27, Anapc11, ANAPC4, Anapc10, ANAPC7, CDC16, UBE2S, Anapc15, Ube2d1, ANAPC5
  EHMT1:EHMT2:Cdh1:p-APC/C = complex of EHMT1:EHMT2, Cdh1:phospho-APC/C complex
PMID: 15774718, 22178396
Followed by: step 2

Step 2. Cdh1:APC/C ubiquitinates EHMT1 and EHMT2
Inputs: 2 Ubiquitin + EHMT1:EHMT2:Cdh1:p-APC/C
Outputs: Ub-EHMT1:Ub-EHMT2:Cdh1:p-APC/C
Takes place in: nucleoplasm
Catalysed by: EHMT1:EHMT2:Cdh1:p-APC/C, ubiquitin-protein transferase activity (EC 6.3.2.19)
Where:
  Ubiquitin = any of Ubiquitin (Uba52), Ubiquitin (Ubb 1), Ubiquitin (Pps27a) (Rps27a), Rps27a(77-152), Ubiquitin (Ubc 1), Ubiquitin (Ubc 2), Ubiquitin (Ubc 3), Ubiquitin related 1 (Ubc r1), Ubiquitin (Ubc 4), Ubiquitin (Ubc 5), Ubiquitin (Ubc 6), Ubiquitin (Ubc 7), Ubiquitin (Ubc 8)
  Ub-EHMT1:Ub-EHMT2:Cdh1:p-APC/C = complex of Ub-EHMT1, Ub-EHMT2, Cdh1:phospho-APC/C complex
  Ub-EHMT1 = complex of EHMT1, Ubiquitin
  Ub-EHMT2 = complex of Ubiquitin, EHMT2
PMID: 22178396

Step 3. CDKN1A (p21) prevents association of Cyclin A:Cdk2 with Cdh1
Inputs: CCNA:p-T160-CDK2 + Cdh1:phospho-APC/C complex
Outputs: Cyclin A:phospho-Cdk(Thr 160):Cdh1:phosho-APC/C complex
Takes place in: nucleoplasm
Inhibitors (-): Cyclin A:Cdk2:p21/p27 complex
Where:
  CCNA:p-T160-CDK2 = complex of p-T160-CDK2 (Cdk2), CCNA
  p-T160-CDK2 (Cdk2): with O-phospho-L-threonine at 160
  CCNA = any of CCNA1, CCNA2
  Cyclin A:phospho-Cdk(Thr 160):Cdh1:phosho-APC/C complex = complex of CCNA:p-T160-CDK2, Cdh1:phospho-APC/C complex
  Cyclin A:Cdk2:p21/p27 complex = complex of CCNA:CDK2, p21,p27
  CCNA:CDK2 = complex of CDK2, CCNA
  p21,p27 = any of CDKN1A, CDKN1B
PMID: 11340163, 22178396
Follows, from another pathway: Inactivation of Cyclin A:Cdk2 complexes by p27/p21; CAK-mediated phosphorylation of Cyclin A:Cdk2
Followed by: step 4

Step 4. CDKN1A (p21) prevents phosphorylation of Cdh1 by Cyclin A:Cdk2
Inputs: ATP + Cyclin A:phospho-Cdk(Thr 160):Cdh1:phosho-APC/C complex
Outputs: ADP + Cyclin A:phospho-Cdk2(Thr 160):phospho-Cdh1:phospho-APC/C complex
Takes place in: nucleoplasm
Catalysed by: Cyclin A:phospho-Cdk(Thr 160):Cdh1:phosho-APC/C complex, cyclin-dependent protein serine/threonine kinase activity (active unit: p-T160-CDK2 (Cdk2)) (EC 2.7.11.22)
Inhibitors (-): Cyclin A:Cdk2:p21/p27 complex
Where:
  Cyclin A:phospho-Cdk2(Thr 160):phospho-Cdh1:phospho-APC/C complex = complex of CCNA:p-T160-CDK2, phospho-Cdh1:phospho-APC/C complex
  phospho-Cdh1:phospho-APC/C complex = complex of phosphorylated anaphase promoting complex (APC/C), p-FZR1
  p-FZR1: with phosphorylated residue
PMID: 10548110, 22178396

Step 5. CEBPB homodimerization
Inputs: 2 phospho-Cebpb {O-phospho-L-threonine at 235, O-phospho-L-serine at 321}
Outputs: p-T235,S321-CEBPB homodimer
Takes place in: nucleoplasm
Where:
  p-T235,S321-CEBPB homodimer = complex of 2 phospho-Cebpb {O-phospho-L-threonine at 235, O-phospho-L-serine at 321}
PMID: 20351173, 20452968

Step 6. Association of INK4 family proteins with CDK4/6
Inputs: CDKN2B + CDK4,CDK6
Outputs: CDK4,CDK6:INK4
Takes place in: cytosol
Where:
  CDK4,CDK6 = any of CDK4, CDK6
  CDK4,CDK6:INK4 = complex of CDKN2B, CDK4,CDK6
PMID: 7859739, 8078588, 8001816, 8741839, 8259215

Step 7. MAPK3 (ERK1) and MAPK1 (ERK2) phosphorylate CEBPB
Inputs: ATP + CEBPB
Outputs: ADP + phospho-Cebpb {O-phospho-L-threonine at 235}
Takes place in: nucleoplasm
Catalysed by: p-T,Y MAPK dimers, protein serine/threonine kinase activity (EC 2.7.11.-)
Where:
  p-T,Y MAPK dimers = any of p-T202, Y204 MAPK3 dimer, p-Y185,Y187 MAPK1 dimer
  p-T202, Y204 MAPK3 dimer = complex of 2 p-T202,Y204-MAPK3 (Mapk3)
  p-T202,Y204-MAPK3 (Mapk3): with O-phospho-L-threonine at 202, O4'-phospho-L-tyrosine at 204
  p-Y185,Y187 MAPK1 dimer = complex of 2 p-T185,Y187-MAPK1 (Mapk1)
  p-T185,Y187-MAPK1 (Mapk1): with O-phospho-L-threonine at 185, O4'-phospho-L-tyrosine at 187
PMID: 8384717
Follows, from another pathway: Phosphorylated MAPKs translocate into the nucleus

Step 8. ERK1/2/5 activate RSK1/2/3
Inputs: 6 ATP + Ribosomal protein S6 kinase
Outputs: 6 ADP + Phospho-Ribosomal protein S6 kinase
Takes place in: nucleoplasm
Catalysed by: p-ERK1/2/5 dimers, protein serine/threonine kinase activity (EC 2.7.11.-)
Where:
  Ribosomal protein S6 kinase = any of Rps6ka1, Rps6ka2, Rps6ka3
  Phospho-Ribosomal protein S6 kinase = any of p-4S,T359,T573-RPS6KA1 (Rps6ka1), p-4S,T356,T570-Rps6ka2, p-4S,T231,T365-RPS6KA3 (Rps6ka3)
  p-4S,T359,T573-RPS6KA1 (Rps6ka1): with O-phospho-L-serine at 221, O-phospho-L-serine at 363, O-phospho-L-serine at 380, O-phospho-L-serine at 732, O-phospho-L-threonine at 359, O-phospho-L-threonine at 573
  p-4S,T356,T570-Rps6ka2: with O-phospho-L-serine at 218, O-phospho-L-serine at 360, O-phospho-L-serine at 377, O-phospho-L-serine at 730, O-phospho-L-threonine at 356, O-phospho-L-threonine at 570
  p-4S,T231,T365-RPS6KA3 (Rps6ka3): with O-phospho-L-serine at 227, O-phospho-L-serine at 369, O-phospho-L-serine at 386, O-phospho-L-serine at 715, O-phospho-L-threonine at 231, O-phospho-L-threonine at 365
  p-ERK1/2/5 dimers = any of p-Y185,Y187 MAPK1 dimer, p-T202, Y204 MAPK3 dimer, p-T1218, Y220 MAPK7 dimer
  p-T1218, Y220 MAPK7 dimer = complex of 2 p-T218,Y221-MAPK7 (Mapk7)
  p-T218,Y221-MAPK7 (Mapk7): with O-phospho-L-threonine at 219, O4'-phospho-L-tyrosine at 221
PMID: 16626623, 12832467
Follows, from another pathway: p-T,Y MAPK dimers translocate to nucleus; ERK5 translocates to the nucleus; Phosphorylated MAPKs translocate into the nucleus
Leads on, in another pathway, to: RSK1/2/3 phosphorylates CREB at Serine 119

Participating genes (39): Anapc1, Anapc10, Anapc11, Anapc15, Anapc16, Anapc2, Anapc4, Anapc5, Anapc7, Ccna1, Ccna2, Cdc16, Cdc23, Cdc26, Cdc27, Cdk2, Cdk4, Cdk6, Cdkn1a, Cdkn1b, Cdkn2b, Cebpb, Ehmt1, Ehmt2, Fzr1, Mapk1, Mapk3, Mapk7, Rps27a, Rps6ka1, Rps6ka2, Rps6ka3, Uba52, Ubb, Ubc, Ube2c, Ube2d1, Ube2e1, Ube2s

Pathway: Senescence-Associated Secretory Phenotype (SASP)
Reactome R-MMU-2559582

Parent pathway: Cellular Senescence

PMID: 23770676, 18411265, 8234276, 11114305, 18555778, 20351173, 19218920, 18555777, 8688489, 22178396, 8617720, 19597488, 18267069, 8384717, 20818427, 19053174, 21686281, 19805069, 21979375